Organism: Schrenkiella parvula
Source: MapMan bin assignment (PLAZA 5.0)

Genes assigned to this bin (8):
Sp1g12420, Sp1g12430, Sp1g12440, Sp1g12450, Sp2g14140, Sp2g14150, Sp3g28690, Sp5g29580

MapMan bin: Cell wall organisation > hemicellulose > xyloglucan > biosynthesis > 1,2-alpha-fucosyltransferase (FUT)
Identifier: 21.2.1.1.4
Parent bin: Cell wall organisation > hemicellulose > xyloglucan > biosynthesis
